L-rhamnose degradation in Sphaerochaeta halotolerans

Class: Carbohydrate degradation. Proteins placed by automatic annotation (unreviewed entries).

Sub-pathway: glycerone phosphate from L-rhamnose
Step 1 of 3: L-rhamnose isomerase (EC 5.3.1.14). Genes: rhaA (DYP60_02060, A0A372MJ51)
  L-rhamnopyranose = L-rhamnulose [RHEA:23160]
